EMBL GEMs Algoriphagus terrigena DSM 22685: Alanine and Aspartate Metabolism
Organism: Algoriphagus terrigena DSM 22685
8 reactions and 15 genes.
The model file names no subsystems; reactions are grouped by the subsystem or pathway that their identifiers have in BiGG, VMH, KEGG or MetaCyc, so a group may be only a fragment of its pathway.

- L-Alanine ⇌ D-Alanine in the cytosol. Alanine racemase (EC 5.1.1.1), encoded by WP_026967372.1.
- D-Alanine + Flavin adenine dinucleotide oxidized + H2O → Flavin adenine dinucleotide reduced + Ammonium + Pyruvate in the cytosol. D-Amino acid dehydrogenase (EC 1.4.99.1), encoded by WP_026966623.1.
- L-Asparagine + H2O → L-Aspartate + Ammonium in the periplasm. L-asparaginase (EC 3.5.1.38), encoded by WP_026968133.1 or WP_026968692.1.
- L-Asparagine + H2O → L-Aspartate + Ammonium in the cytosol. L-asparaginase (EC 3.5.1.38), encoded by WP_026968133.1 or WP_026968569.1 or WP_026968692.1.
- L-Aspartate + ATP + L-Glutamine + H2O → AMP + L-Asparagine + L-Glutamate + H+ + Diphosphate in the cytosol. Asparagine synthase (glutamine-hydrolysing) (EC 6.3.5.4), encoded by WP_026968432.1 or WP_026968935.1 or WP_026968943.1 or WP_026968969.1.
- 2-Oxoglutarate + L-Aspartate ⇌ L-Glutamate + Oxaloacetate in the cytosol. Aspartate transaminase (EC 2.6.1.1), encoded by WP_026967646.1 or WP_026967727.1 or WP_026968323.1 or WP_026968514.1 or WP_026969583.1.
- L-Aspartate + ATP + Ammonium → AMP + L-Asparagine + H+ + Diphosphate in the cytosol. Asparagine synthetase (EC 6.3.1.1), encoded by WP_026968133.1.
- L-Aspartate → Fumarate + Ammonium in the cytosol. L-aspartase (EC 4.3.1.1), encoded by WP_026968132.1.

Genes: WP_026967372.1, WP_026968133.1, WP_026968569.1, WP_026968692.1, WP_026968432.1, WP_026968935.1, WP_026968943.1, WP_026968969.1, WP_026968132.1, WP_026967646.1, WP_026967727.1, WP_026968323.1, WP_026968514.1, WP_026969583.1, WP_026966623.1